# altered citric acid cycle pathway

Organism: Chinchilla lanigera
Source: Rat Genome Database Pathway Ontology annotations
Evidence codes: ISO sequence orthology

Defects in components of the citrate cycle have been shown to relate to several types of cancer. For instance, mutations in fumarate hydratase are associated with renal cancer, in succinate dehydrogenase in renal as well as paragangliomas and pheochromocytomas. Mutations in isocitrate dehydrogenase have also been implicated in several types of cancer. Defects in this central metabolic network result in unwanted activation of hypoxia inducible factor whose target genes are involved in angiogenesis, erythropoiesis, glycolysis, among others.

Genes annotated directly (3):
- Fh (fumarate hydratase): ISO PMID:17211469
- Sdhb (succinate dehydrogenase complex iron sulfur subunit B): ISO PMID:21771581
- Sdhd (succinate dehydrogenase complex subunit D): ISO PMID:21771581

Identifier: PW:0001119
Parent terms: is a citric acid cycle pathway; is a altered energy homeostasis pathway; is a altered energy metabolic pathway
